Pathway: alpha-Linolenic acid metabolism - Rhodococcus oxybenzonivorans
KEGG pathway roz00592
Organism: Rhodococcus oxybenzonivorans (Prokaryotes > Bacteria > Actinomycetota > Rhodococcus)
Derived from the reference map by orthology, which does not show that the pathway is active here.
Class: Metabolism > Lipid metabolism

## Reactions
OPC8-CoA => trans-2-Enoyl-OPC8-CoA. OPC8-CoA + FAD <=> trans-2-Enoyl-OPC8-CoA + FADH2 (R07888, EC 1.3.3.6). Catalysed by acyl-CoA oxidase: CBI38_07880.
3-Oxo-OPC8-CoA => OPC6-CoA. OPC6-CoA + Acetyl-CoA <=> CoA + 3-Oxo-OPC8-CoA (R07891, EC 2.3.1.16). Catalysed by acetyl-CoA acyltransferase: CBI38_00940, CBI38_01640, CBI38_04325, CBI38_04955, CBI38_05355, CBI38_17050, CBI38_23670, CBI38_26130, CBI38_26680, CBI38_28075, CBI38_30050, CBI38_34360.
OPC6-CoA => trans-2-Enoyl-OPC6-CoA. OPC6-CoA + FAD <=> trans-2-Enoyl-OPC6-CoA + FADH2 (R07892, EC 1.3.3.6). Catalysed by acyl-CoA oxidase: CBI38_07880.
3-Oxo-OPC6-CoA => OPC4-CoA. OPC4-CoA + Acetyl-CoA <=> CoA + 3-Oxo-OPC6-CoA (R07895, EC 2.3.1.16). Catalysed by acetyl-CoA acyltransferase: CBI38_00940, CBI38_01640, CBI38_04325, CBI38_04955, CBI38_05355, CBI38_17050, CBI38_23670, CBI38_26130, CBI38_26680, CBI38_28075, CBI38_30050, CBI38_34360.
OPC4-CoA => trans-2-Enoyl-OPC4-CoA. OPC4-CoA + FAD <=> trans-2-Enoyl-OPC4-CoA + FADH2 (R07896, EC 1.3.3.6). Catalysed by acyl-CoA oxidase: CBI38_07880.
3-Oxo-OPC4-CoA => (+)-7-Isojasmonic acid CoA. (+)-7-Isojasmonic acid CoA + Acetyl-CoA <=> CoA + 3-Oxo-OPC4-CoA (R07899, EC 2.3.1.16). Catalysed by acetyl-CoA acyltransferase: CBI38_00940, CBI38_01640, CBI38_04325, CBI38_04955, CBI38_05355, CBI38_17050, CBI38_23670, CBI38_26130, CBI38_26680, CBI38_28075, CBI38_30050, CBI38_34360.

## Compounds on the reference map, across all species
Phosphatidylcholine; (9S,13S,15Z)-12-Oxophyto-10,15-dienoate; (9Z,15Z)-(13S)-12,13-Epoxyoctadeca-9,11,15-trienoic acid; (9S,13S,15Z)-12-Oxo-10,11-dihydrophyto-15-enoate; 13(S)-HPOT; (9Z,12Z,15Z)-Octadecatrienoic acid; (-)-Jasmonic acid; 3-Hexenol; Methyl jasmonate; Stearidonic acid; Traumatic acid; Traumatin; 3-Hexenal; 12-Oxo-9(Z)-dodecenoic acid; 13(S)-HOT; (+)-7-Isojasmonic acid; (+)-7-Isomethyljasmonate; Etherolenic acid; Colnelenic acid; 9(S)-HPOT; 9-Oxononanoic acid; 3,6-Nonadienal; 9,10-EOT; 10-OPDA; 9(S)-HOT; OPC8-CoA; trans-2-Enoyl-OPC8-CoA; 3-Oxo-OPC8-CoA; OPC6-CoA; trans-2-Enoyl-OPC6-CoA; 3-Oxo-OPC6-CoA; OPC4-CoA; trans-2-Enoyl-OPC4-CoA; 3-Oxo-OPC4-CoA; (+)-7-Isojasmonic acid CoA; 2(R)-HPOT; 2(R)-HOT; Heptadecatrienal; Norlinolenic acid; Volicitin; 17-Hydroxylinolenic acid; (3Z)-Hex-3-en-1-yl acetate; 9-Hydroxy-12-oxo-10(E),15(Z)-octadecadienoic acid; 9-Hydroxy-12-oxo-15(Z)-octadecenoic acid
